A KEGG organism pathway
Organism: Natrialba magadii (Prokaryotes > Archaea > Methanobacteriota > Natrialba)
Projected from a reference pathway through KEGG orthologs, so not all of it need apply to this organism.

[Reactions]
  Acetoacetyl-[acp] <=> (3R)-3-Hydroxybutanoyl-[acyl-carrier protein]. (3R)-3-Hydroxybutanoyl-[acyl-carrier protein] + NADP+ <=> Acetoacetyl-[acp] + NADPH + H+ (R04533, EC 1.1.1.100). Catalysed by 3-oxoacyl-[acyl-carrier protein] reductase: Nmag_0825, Nmag_1392, Nmag_2508, Nmag_3921.
  3-Oxohexanoyl-[acp] <=> (3R)-3-Hydroxyhexanoyl-[acyl-carrier protein]. (3R)-3-Hydroxyhexanoyl-[acyl-carrier protein] + NADP+ <=> 3-Oxohexanoyl-[acp] + NADPH + H+ (R04953, EC 1.1.1.100). Catalysed by 3-oxoacyl-[acyl-carrier protein] reductase: Nmag_0825, Nmag_1392, Nmag_2508, Nmag_3921.
  3-Oxooctanoyl-[acp] <=> (3R)-3-Hydroxyoctanoyl-[acyl-carrier protein]. (3R)-3-Hydroxyoctanoyl-[acyl-carrier protein] + NADP+ <=> 3-Oxooctanoyl-[acp] + NADPH + H+ (R04536, EC 1.1.1.100). Catalysed by 3-oxoacyl-[acyl-carrier protein] reductase: Nmag_0825, Nmag_1392, Nmag_2508, Nmag_3921.
  3-Oxodecanoyl-[acp] <=> (3R)-3-Hydroxydecanoyl-[acyl-carrier protein]. (3R)-3-Hydroxydecanoyl-[acyl-carrier protein] + NADP+ <=> 3-Oxodecanoyl-[acp] + NADPH (R04534, EC 1.1.1.100). Catalysed by 3-oxoacyl-[acyl-carrier protein] reductase: Nmag_0825, Nmag_1392, Nmag_2508, Nmag_3921.
  3-Oxododecanoyl-[acp] <=> (3R)-3-Hydroxydodecanoyl-[acyl-carrier protein]. (3R)-3-Hydroxydodecanoyl-[acyl-carrier protein] + NADP+ <=> 3-Oxododecanoyl-[acp] + NADPH + H+ (R04964, EC 1.1.1.100). Catalysed by 3-oxoacyl-[acyl-carrier protein] reductase: Nmag_0825, Nmag_1392, Nmag_2508, Nmag_3921.
  3-Oxotetradecanoyl-[acp] <=> (3R)-3-Hydroxytetradecanoyl-[acyl-carrier protein]. (3R)-3-Hydroxytetradecanoyl-[acyl-carrier protein] + NADP+ <=> 3-Oxotetradecanoyl-[acp] + NADPH + H+ (R04566, EC 1.1.1.100). Catalysed by 3-oxoacyl-[acyl-carrier protein] reductase: Nmag_0825, Nmag_1392, Nmag_2508, Nmag_3921.
  3-Oxohexadecanoyl-[acp] <=> (3R)-3-Hydroxypalmitoyl-[acyl-carrier protein]. (3R)-3-Hydroxypalmitoyl-[acyl-carrier protein] + NADP+ <=> 3-Oxohexadecanoyl-[acp] + NADPH + H+ (R04543, EC 1.1.1.100). Catalysed by 3-oxoacyl-[acyl-carrier protein] reductase: Nmag_0825, Nmag_1392, Nmag_2508, Nmag_3921.
  Acetyl-CoA <=> Malonyl-CoA. ATP + Acetyl-CoA + HCO3- <=> ADP + Orthophosphate + Malonyl-CoA (R00742, EC 6.4.1.2). Catalysed by acetyl-CoA carboxylase biotin carboxyl carrier protein: Nmag_4041; acetyl-CoA/propionyl-CoA/long-chain acyl-CoA carboxylase, biotin carboxylase, biotin carboxyl carrier protein: pccA1 (Nmag_2123), pccA2 (Nmag_3094), pccA3 (Nmag_4033).
  Hexadecanoic acid => Palmitoyl-CoA. ATP + Hexadecanoic acid + CoA <=> AMP + Palmitoyl-CoA + Diphosphate (R01280, EC 6.2.1.3). Catalysed by long-chain-fatty-acid---CoA ligase: acs2 (Nmag_2120), acs3 (Nmag_2186), acs6 (Nmag_2902), acs9 (Nmag_3097), acs10 (Nmag_3407).
  3-Oxoacyl-[acyl-carrier protein] <=> (3R)-3-Hydroxyacyl-[acyl-carrier protein]. (3R)-3-Hydroxyacyl-[acyl-carrier protein] + NADP+ <=> 3-Oxoacyl-[acyl-carrier protein] + NADPH + H+ (R02767, EC 1.1.1.100). Catalysed by 3-oxoacyl-[acyl-carrier protein] reductase: Nmag_0825, Nmag_1392, Nmag_2508, Nmag_3921.
  3-Oxostearoyl-[acp] <=> (3R)-3-Hydroxyoctadecanoyl-[acyl-carrier protein]. 3-Oxostearoyl-[acp] + NADPH + H+ <=> (3R)-3-Hydroxyoctadecanoyl-[acyl-carrier protein] + NADP+ (R07763, EC 1.1.1.100). Catalysed by 3-oxoacyl-[acyl-carrier protein] reductase: Nmag_0825, Nmag_1392, Nmag_2508, Nmag_3921.
  Long-chain fatty acid => Long-chain acyl-CoA. ATP + Long-chain fatty acid + CoA <=> AMP + Diphosphate + Long-chain acyl-CoA (R00390, EC 6.2.1.3). Catalysed by long-chain-fatty-acid---CoA ligase: acs2, acs3, acs6, acs9, acs10.

Name of this pathway: Fatty acid biosynthesis - Natrialba magadii
KEGG pathway nmg00061
Class: Metabolism > Lipid metabolism

[Modules complete in this genome]
  beta-Oxidation, acyl-CoA synthesis (M00086)
